A KEGG organism pathway
Organism: Actinacidiphila glaucinigra (Prokaryotes > Bacteria > Actinomycetota > Actinacidiphila)
The steps and any description are KEGG's general ones. This genome's genes are matched to them by orthology.

Interactions and regulation (reference wiring, genes placed by orthology):
Orthophosphate is linked to the complex of pstB/OIE69_25660 [pstB] + pstA + pstC + pstS/OIE69_21345 [pstS]/OIE69_25620 [pstS] (relation type not given).
Teichoic acid is linked to the complex of OIE69_08900 [tagH]/OIE69_09260 [tagH] + OIE69_08905 [tagG]/OIE69_09265 [tagG] (relation type not given).
Alkanesulfonate is linked to the complex of OIE69_11605 [ssuB]/OIE69_12460 [ssuB] + OIE69_07460 [ssuC]/OIE69_11610 [ssuC]/OIE69_12455 [ssuC] + OIE69_07470 [ssuA]/OIE69_11600 [ssuA]/OIE69_12450 [ssuA] (relation type not given).
Oleandomycin is linked to the complex of OIE69_17530 [oleC4]/OIE69_28045 [oleC4] + OIE69_17525 [oleC5]/OIE69_28040 [oleC5] (relation type not given).
Spermidine/Putrescine is linked to the complex of OIE69_13370 [potA] + OIE69_13365 [potB] + OIE69_13360 [potC] + OIE69_13375 [potD] (relation type not given).
Thiamine is linked to the complex of OIE69_13440 [thiQ] + OIE69_13445 [thiP] + OIE69_13450 [thiB] (relation type not given).
Molybdate is linked to the complex of OIE69_21200 [modC] + modB + modA (relation type not given).
L-Glutamate is linked to the complex of OIE69_12790 [gluA] + OIE69_12805 [gluD] + OIE69_12800 [gluC] + OIE69_12795 [gluB] (relation type not given).
Maltose/Maltodextrin is linked to ugpC/OIE69_22355 [msmX]/OIE69_42335 [msmX] (relation type not given).
Betaine/Choline/L-Proline is linked to the complex of OIE69_08230 [proV]/OIE69_31425 [proV] + OIE69_31430 [proW]/OIE69_08225 [proW] + OIE69_08220 [proX] (relation type not given).
Betaine/Choline/L-Proline is linked to the complex of OIE69_22440 [opuA]/OIE69_24815 [opuA] + OIE69_22445 [opuBD] group (OIE69_22445 [opuBD], OIE69_22450 [opuBD], OIE69_24810 [opuBD], OIE69_24820 [opuBD]) + OIE69_22455 [opuC]/OIE69_24805 [opuC] (relation type not given).
Galactose oligosaccharide/Cyclomaltodextrin/Maltodextrin is linked to the complex of ugpC/OIE69_22355 [msmX]/OIE69_42335 [msmX] + OIE69_28195 [ganQ] + OIE69_28190 [ganP] + OIE69_28185 [cycB] (relation type not given).
L-Valine/L-Leucine/L-Isoleucine is linked to the complex of OIE69_09375 [livF]/OIE69_29410 [livF] + OIE69_09370 [livG]/OIE69_29415 [livG] + OIE69_09385 [livM]/OIE69_29420 [livM] + OIE69_09380 [livH]/OIE69_29425 [livH] + OIE69_09390 [livK]/OIE69_22885 [livK]/OIE69_29430 [livK] (relation type not given).
Melibiose/Raffinose/Isomaltotriose is linked to the complex of ugpC/OIE69_22355 [msmX]/OIE69_42335 [msmX] + OIE69_01095 [msmG]/OIE69_05435 [msmG] + OIE69_01100 [msmF]/OIE69_05440 [msmF] + OIE69_01105 [msmE]/OIE69_05445 [msmE] (relation type not given).
Mannitol/D-Sorbitol is linked to the complex of ugpC/OIE69_22355 [msmX]/OIE69_42335 [msmX] + OIE69_06615 [smoG] + OIE69_06610 [smoF] + OIE69_06605 [smoE] (relation type not given).
D-Methionine is linked to the complex of OIE69_31755 [metN] + OIE69_31760 [metI] + OIE69_31765 [metQ] (relation type not given).
Sucrose/Maltose/alpha,alpha-Trehalose is linked to the complex of OIE69_08325 [aglE]/OIE69_24605 [aglE] + ugpC/OIE69_22355 [msmX]/OIE69_42335 [msmX] + OIE69_08335 [aglG]/OIE69_24595 [aglG] + OIE69_08330 [aglF]/OIE69_24600 [aglF] (relation type not given).
Oligopeptide is linked to the complex of OIE69_16070 [oppF]/OIE69_16115 [oppF] + OIE69_16075 [oppD]/OIE69_16120 [oppD] + OIE69_16080 [oppC]/OIE69_16125 [oppC] + OIE69_16085 [oppB]/OIE69_16130 [oppB] + OIE69_16090 [oppA]/OIE69_16135 [oppA] (relation type not given).
alpha,alpha-Trehalose/Maltose is linked to the complex of OIE69_08135 [thuG] + OIE69_08140 [thuF] + OIE69_08145 [thuE]/OIE69_08315 [thuE]/OIE69_22015 [thuE] (relation type not given).
N-Acetyl-D-glucosamine is linked to the complex of OIE69_02360 [ngcG]/OIE69_12035 [ngcG] + OIE69_02365 [ngcF]/OIE69_12040 [ngcF] + ngcE/OIE69_02370 [ngcE] (relation type not given).
Glutathione is linked to the complex of OIE69_16105 [gsiA]/OIE69_39755 [gsiA] + OIE69_16100 [gsiD]/OIE69_39750 [gsiD] + OIE69_16095 [gsiC]/OIE69_39745 [gsiC] + OIE69_16110 [gsiB]/OIE69_16150 [gsiB]/OIE69_39760 [gsiB] (relation type not given).
Cellobiose is linked to the complex of ugpC/OIE69_22355 [msmX]/OIE69_42335 [msmX] + OIE69_11490 [cebG]/OIE69_25310 [cebG]/OIE69_33810 [cebG] + OIE69_11485 [cebF]/OIE69_25315 [cebF]/OIE69_33815 [cebF] + OIE69_11480 [cebE]/OIE69_25320 [cebE]/OIE69_33820 [cebE] (relation type not given).
Chitobiose is linked to the complex of OIE69_41400 [chiG] + OIE69_41395 [chiF] + OIE69_41390 [chiE] (relation type not given).
alpha-1,5-L-Arabinobiose/alpha-1,5-L-Arabinotriose/alpha-1,5-L-Arabinotetraose is linked to ugpC/OIE69_22355 [msmX]/OIE69_42335 [msmX] (relation type not given).
Chitobiose is linked to the complex of OIE69_15415 [dasC] + OIE69_15420 [dasB] + OIE69_15425 [dasA] + ugpC/OIE69_22355 [msmX]/OIE69_42335 [msmX] (relation type not given).
Xylobiose is linked to the complex of OIE69_07120 [bxlG] + OIE69_07125 [bxlF] + OIE69_07130 [bxlE] (relation type not given).
Coelichelin/Fe-enterobactin is linked to the complex of OIE69_04010 [fagD]/OIE69_06105 [fagD] + OIE69_04030 [fepD]/OIE69_06110 [fepD] + OIE69_04040 [fepC]/OIE69_06120 [fepC] + OIE69_04035 [fepG]/OIE69_06115 [fepG] (relation type not given).
Fe(III)hydroxamate is linked to the complex of OIE69_04075 [fhuD] + OIE69_04070 [fhuB] + OIE69_04080 [fhuC] (relation type not given).
D-Glucose/D-Mannose is linked to ugpC/OIE69_22355 [msmX]/OIE69_42335 [msmX] (relation type not given).
Adenosine/Inosine/Uridine is linked to the complex of OIE69_16895 [bmpA] + OIE69_16880 [nupC] + OIE69_16890 [nupA] + OIE69_16885 [nupB] (relation type not given).
Zinc cation is linked to the complex of OIE69_26575 [znuC] + OIE69_26570 [znuB] + OIE69_26580 [znuA] (relation type not given).
D-Xylose is linked to the complex of OIE69_12020 [xylG] + OIE69_12015 [xylH] + OIE69_12025 [xylF] (relation type not given).
AI-2/D-Ribose/D-Xylose is linked to the complex of OIE69_05565 [rbsA]/OIE69_25545 [rbsA] + OIE69_05560 [rbsC] + OIE69_02040 [rbsB] group (OIE69_02040 [rbsB], OIE69_05555 [rbsB], OIE69_25535 [rbsB], OIE69_32820 [rbsB]) (relation type not given).
D-Galactofuranose is linked to the complex of OIE69_04320 [ytfQ] + OIE69_04325 [ytfR] + OIE69_04330 [ytfT]/OIE69_04335 [ytfT] (relation type not given).
Cobalt ion is linked to the complex of cbiQ + OIE69_21150 [cbiO] (relation type not given).
Nickel is linked to the complex of cbiQ + OIE69_21150 [cbiO] (relation type not given).
Biotin is linked to OIE69_25915 [bioY] (relation type not given).
D-Fructose is linked to the complex of OIE69_04290 [frcA] + OIE69_04295 [frcC] + OIE69_04300 [frcB] (relation type not given).
D-Rhamnose is linked to the complex of OIE69_10500 [rhaT] + OIE69_10490 [rhaQ] + OIE69_10495 [rhaP] + rhaS (relation type not given).
Biotin is linked to the complex of OIE69_27550 [ecfT] + OIE69_25915 [bioY] (relation type not given).
sn-Glycerol 3-phosphate is linked to OIE69_42330 [ugpC] (relation type not given).

Genes:
OIE69_07470: ABC transporter substrate-binding protein [K15553]
OIE69_11600: aliphatic sulfonate ABC transporter substrate-binding protein [K15553]
OIE69_12450: ABC transporter substrate-binding protein [K15553]
OIE69_07460: ABC transporter permease subunit [K15554]
OIE69_11610: ABC transporter permease [K15554]
OIE69_12455: ABC transporter permease [K15554]
OIE69_11605: ABC transporter ATP-binding protein [K15555; EC 7.6.2.14]
OIE69_12460: ABC transporter ATP-binding protein [K15555; EC 7.6.2.14]
modA (OIE69_21210): molybdate ABC transporter substrate-binding protein [K02020]
modB (OIE69_21205): molybdate ABC transporter permease subunit [K02018]
OIE69_21200: ABC transporter ATP-binding protein [K02017; EC 7.3.2.5]
OIE69_13450: thiamine ABC transporter substrate-binding protein [K02064]
OIE69_13445: iron ABC transporter permease [K02063]
OIE69_13440: ABC transporter ATP-binding protein [K02062; EC 7.6.2.15]
OIE69_13375: spermidine/putrescine ABC transporter substrate-binding protein [K11069]
OIE69_13360: ABC transporter permease [K11070]
OIE69_13365: ABC transporter permease [K11071]
OIE69_13370: ABC transporter ATP-binding protein [K11072; EC 7.6.2.11]
OIE69_08220: ABC transporter substrate-binding protein [K02002]
OIE69_31430: ABC transporter permease/substrate binding protein [K02001]
OIE69_08225: ABC transporter permease subunit [K02001]
OIE69_08230: glycine betaine/L-proline ABC transporter ATP-binding protein [K02000; EC 7.6.2.9]
OIE69_31425: glycine betaine/L-proline ABC transporter ATP-binding protein [K02000; EC 7.6.2.9]
OIE69_22455: ABC transporter substrate-binding protein [K05845]
OIE69_24805: glycine betaine ABC transporter substrate-binding protein [K05845]
OIE69_22445: ABC transporter permease [K05846]
OIE69_22450: ABC transporter permease [K05846]
OIE69_24810: ABC transporter permease [K05846]
OIE69_24820: ABC transporter permease [K05846]
OIE69_22440: betaine/proline/choline family ABC transporter ATP-binding protein [K05847; EC 7.6.2.9]
OIE69_24815: betaine/proline/choline family ABC transporter ATP-binding protein [K05847; EC 7.6.2.9]
ugpC (OIE69_08130): sn-glycerol-3-phosphate ABC transporter ATP-binding protein UgpC [K10112; EC 7.5.2.-]
ugpC (OIE69_18965): sn-glycerol-3-phosphate ABC transporter ATP-binding protein UgpC [K10112; EC 7.5.2.-]
OIE69_22355: ABC transporter ATP-binding protein [K10112; EC 7.5.2.-]
OIE69_42335: ABC transporter ATP-binding protein [K10112; EC 7.5.2.-]
OIE69_28185: extracellular solute-binding protein [K15770]
OIE69_28190: sugar ABC transporter permease [K15771]
OIE69_28195: carbohydrate ABC transporter permease [K15772]
OIE69_01105: extracellular solute-binding protein [K10117]
OIE69_05445: extracellular solute-binding protein [K10117]
OIE69_01100: sugar ABC transporter permease [K10118]
OIE69_05440: sugar ABC transporter permease [K10118]
OIE69_01095: carbohydrate ABC transporter permease [K10119]
OIE69_05435: carbohydrate ABC transporter permease [K10119]
OIE69_06605: sugar ABC transporter substrate-binding protein [K10227]
OIE69_06610: sugar ABC transporter permease [K10228]
OIE69_06615: carbohydrate ABC transporter permease [K10229]
OIE69_08325: ABC transporter substrate-binding protein [K10232]
OIE69_24605: ABC transporter substrate-binding protein [K10232]
OIE69_08330: sugar ABC transporter permease [K10233]
OIE69_24600: sugar ABC transporter permease [K10233]
OIE69_08335: carbohydrate ABC transporter permease [K10234]
OIE69_24595: carbohydrate ABC transporter permease [K10234]
OIE69_08145: ABC transporter substrate-binding protein [K10236]
OIE69_08315: ABC transporter substrate-binding protein [K10236]
OIE69_22015: extracellular solute-binding protein [K10236]
OIE69_08140: sugar ABC transporter permease [K10237]
OIE69_08135: carbohydrate ABC transporter permease [K10238]
OIE69_02370: carbohydrate ABC transporter substrate-binding protein [K10200]
ngcE (OIE69_12045): N-acetylglucosamine/diacetylchitobiose ABC transporter substrate-binding protein [K10200]
OIE69_02365: sugar ABC transporter permease [K10201]
OIE69_12040: sugar ABC transporter permease [K10201]
OIE69_02360: carbohydrate ABC transporter permease [K10202]
OIE69_12035: carbohydrate ABC transporter permease [K10202]
OIE69_11480: extracellular solute-binding protein [K10240]
OIE69_25320: extracellular solute-binding protein [K10240]
OIE69_33820: extracellular solute-binding protein [K10240]
OIE69_11485: sugar ABC transporter permease [K10241]
OIE69_25315: sugar ABC transporter permease [K10241]
OIE69_33815: sugar ABC transporter permease [K10241]
OIE69_11490: carbohydrate ABC transporter permease [K10242]
OIE69_25310: carbohydrate ABC transporter permease [K10242]
OIE69_33810: carbohydrate ABC transporter permease [K10242]
OIE69_15425: extracellular solute-binding protein [K17329]
OIE69_15420: sugar ABC transporter permease [K17330]
OIE69_15415: carbohydrate ABC transporter permease [K17331]
OIE69_41390: extracellular solute-binding protein [K17244]
OIE69_41395: sugar ABC transporter permease [K17245]
OIE69_41400: carbohydrate ABC transporter permease [K17246]
OIE69_07130: extracellular solute-binding protein [K17326]
OIE69_07125: sugar ABC transporter permease [K17327]
OIE69_07120: carbohydrate ABC transporter permease [K17328]
chvE (OIE69_08165): sugar ABC transporter substrate-binding protein [K10546]
chvE (OIE69_26935): sugar ABC transporter substrate-binding protein [K10546]
chvE (OIE69_39835): sugar ABC transporter substrate-binding protein [K10546]
gguB (OIE69_26925): sugar ABC transporter permease [K10547]
gguB (OIE69_39830): sugar ABC transporter permease [K10547]
gguA (OIE69_26930): sugar ABC transporter ATP-binding protein [K10548; EC 7.5.2.-]
gguA (OIE69_39825): sugar ABC transporter ATP-binding protein [K10548; EC 7.5.2.-]
OIE69_16895: BMP family ABC transporter substrate-binding protein [K07335]
OIE69_16885: ABC transporter permease [K23535]
OIE69_16880: ABC transporter permease [K23536]
OIE69_16890: ABC transporter ATP-binding protein [K23537]
OIE69_02040: sugar ABC transporter substrate-binding protein [K10439]
OIE69_05555: substrate-binding domain-containing protein [K10439]
OIE69_25535: D-ribose ABC transporter substrate-binding protein [K10439]
OIE69_32820: sugar ABC transporter substrate-binding protein [K10439]
OIE69_05560: ABC transporter permease [K10440]
OIE69_05565: sugar ABC transporter ATP-binding protein [K10441; EC 7.5.2.7]
OIE69_25545: sugar ABC transporter ATP-binding protein [K10441; EC 7.5.2.7]
rbsD (OIE69_25525): D-ribose pyranase [K06726; EC 5.4.99.62]
OIE69_04320: ABC transporter substrate-binding protein [K23508]
OIE69_04330: ABC transporter permease [K23509]
OIE69_04335: ABC transporter permease [K23509]
OIE69_04325: sugar ABC transporter ATP-binding protein [K10820; EC 7.5.2.9]
OIE69_12025: substrate-binding domain-containing protein [K10543]
OIE69_12015: sugar ABC transporter permease [K10544]
OIE69_12020: ATP-binding cassette domain-containing protein [K10545; EC 7.5.2.10]
OIE69_04300: sugar ABC transporter substrate-binding protein [K10552]
OIE69_04295: ABC transporter permease [K10553]
OIE69_04290: ATP-binding cassette domain-containing protein [K10554]
rhaS (OIE69_10485): rhamnose ABC transporter substrate-binding protein [K10559]
OIE69_10495: ABC transporter permease [K10560]
OIE69_10490: ABC transporter permease [K10561]
OIE69_10500: sugar ABC transporter ATP-binding protein [K10562; EC 7.5.2.-]
OIE69_42330: ABC transporter ATP-binding protein [K05816; EC 7.6.2.10]
pstS (OIE69_19345): phosphate ABC transporter substrate-binding protein PstS [K02040]
OIE69_21345: substrate-binding domain-containing protein [K02040]
OIE69_25620: phosphate ABC transporter substrate-binding protein PstS [K02040]
pstC (OIE69_19350): phosphate ABC transporter permease subunit PstC [K02037]
pstC (OIE69_25610): phosphate ABC transporter permease subunit PstC [K02037]
pstA (OIE69_19355): phosphate ABC transporter permease PstA [K02038]
pstA (OIE69_25615): phosphate ABC transporter permease PstA [K02038]
pstB (OIE69_19360): phosphate ABC transporter ATP-binding protein PstB [K02036; EC 7.3.2.1]
OIE69_25660: phosphate ABC transporter ATP-binding protein [K02036; EC 7.3.2.1]
OIE69_12795: glutamate ABC transporter substrate-binding protein [K10005]
OIE69_12800: amino acid ABC transporter permease [K10006]
OIE69_12805: amino acid ABC transporter permease [K10007]
OIE69_12790: amino acid ABC transporter ATP-binding protein [K10008; EC 7.4.2.1]
OIE69_09390: ABC transporter substrate-binding protein [K01999]
OIE69_22885: ABC transporter substrate-binding protein [K01999]
OIE69_29430: branched-chain amino acid ABC transporter substrate-binding protein [K01999]
OIE69_09380: branched-chain amino acid ABC transporter permease [K01997]
OIE69_29425: branched-chain amino acid ABC transporter permease [K01997]
OIE69_09385: branched-chain amino acid ABC transporter permease [K01998]
OIE69_29420: branched-chain amino acid ABC transporter permease [K01998]
OIE69_09370: ABC transporter ATP-binding protein [K01995]
OIE69_29415: ABC transporter ATP-binding protein [K01995]
OIE69_09375: ABC transporter ATP-binding protein [K01996]
OIE69_29410: ABC transporter ATP-binding protein [K01996]
OIE69_31765: MetQ/NlpA family ABC transporter substrate-binding protein [K02073]
OIE69_31760: ABC transporter permease [K02072]
OIE69_31755: ATP-binding cassette domain-containing protein [K02071]
OIE69_16090: ABC transporter substrate-binding protein [K15580]
OIE69_16135: ABC transporter substrate-binding protein [K15580]
OIE69_16085: ABC transporter permease [K15581]
OIE69_16130: ABC transporter permease [K15581]
OIE69_16080: ABC transporter permease [K15582]
OIE69_16125: ABC transporter permease [K15582]
OIE69_16075: ABC transporter ATP-binding protein [K15583]
OIE69_16120: ABC transporter ATP-binding protein [K15583]
OIE69_16070: dipeptide ABC transporter ATP-binding protein [K10823]
OIE69_16115: dipeptide ABC transporter ATP-binding protein [K10823]
OIE69_16110: ABC transporter family substrate-binding protein [K13889]
OIE69_16150: ABC transporter family substrate-binding protein [K13889]
OIE69_39760: ABC transporter family substrate-binding protein [K13889]
OIE69_16095: ABC transporter permease [K13890]
OIE69_39745: ABC transporter permease [K13890]
OIE69_16100: ABC transporter permease [K13891]
OIE69_39750: ABC transporter permease [K13891]
OIE69_16105: ABC transporter ATP-binding protein [K13892]
OIE69_39755: ABC transporter ATP-binding protein [K13892]
OIE69_04010: iron-siderophore ABC transporter substrate-binding protein [K25286]
OIE69_06105: iron-siderophore ABC transporter substrate-binding protein [K25286]
OIE69_04030: iron ABC transporter permease [K23186]
OIE69_06110: iron ABC transporter permease [K23186]
OIE69_04035: iron chelate uptake ABC transporter family permease subunit [K23187]
OIE69_06115: iron chelate uptake ABC transporter family permease subunit [K23187]
OIE69_04040: ABC transporter ATP-binding protein [K23188; EC 7.2.2.17, 7.2.2.-]
OIE69_06120: ABC transporter ATP-binding protein [K23188; EC 7.2.2.17, 7.2.2.-]
OIE69_04075: iron-siderophore ABC transporter substrate-binding protein [K23227]
OIE69_04070: iron ABC transporter permease [K23228]
OIE69_04080: ABC transporter ATP-binding protein [K10829; EC 7.2.2.16]
OIE69_26580: zinc ABC transporter substrate-binding protein [K09815]
OIE69_26570: metal ABC transporter permease [K09816]
OIE69_26575: metal ABC transporter ATP-binding protein [K09817; EC 7.2.2.20]
cbiQ (OIE69_21155): cobalt ECF transporter T component CbiQ [K02008]
OIE69_21150: energy-coupling factor ABC transporter ATP-binding protein [K02006]
OIE69_25915: biotin transporter BioY [K03523]
OIE69_27550: energy-coupling factor transporter transmembrane protein EcfT [K16785]
OIE69_08905: ABC transporter permease [K09692]
OIE69_09265: ABC transporter permease [K09692]
OIE69_08900: ABC transporter ATP-binding protein [K09693; EC 7.5.2.4]
OIE69_09260: ABC transporter ATP-binding protein [K09693; EC 7.5.2.4]
OIE69_17525: ABC transporter permease [K18233]
OIE69_28040: ABC transporter permease [K18233]
OIE69_17530: ATP-binding cassette domain-containing protein [K18232]
OIE69_28045: ATP-binding cassette domain-containing protein [K18232]
ftsX (OIE69_24645): permease-like cell division protein FtsX [K09811]
ftsE (OIE69_24640): cell division ATP-binding protein FtsE [K09812]
OIE69_26730: ABC transporter ATP-binding protein/permease [K18887]
OIE69_26725: ABC transporter ATP-binding protein/permease [K18888]
cydD (OIE69_20335): thiol reductant ABC exporter subunit CydD [K16014]
OIE69_06180: ATP-binding cassette domain-containing protein [K18230]

The pathway described above: ABC transporters - Actinacidiphila glaucinigra
KEGG pathway agla02010
Class: Environmental Information Processing > Membrane transport
